One subsystem of EMBL GEMs Sphaerotilus natans subsp natans DSM 6575, a genome-scale metabolic model of Sphaerotilus natans subsp natans DSM 6575: 6 reactions and 8 genes.
The model file names no subsystems; reactions are grouped by the subsystem or pathway that their identifiers have in BiGG, VMH, KEGG or MetaCyc, so a group may be only a fragment of its pathway.

- Isocitrate -> Glyoxylate + Succinate in the cytosol. Isocitrate lyase (EC 4.1.3.1), encoded by WP_037483029.1.
- Acetyl-CoA + Glyoxylate + H2O -> CoA + H+ + L-Malate in the cytosol. Malate synthase (EC 2.3.3.9), encoded by WP_037483129.1.
- L-Malate + NADP+ -> CO2 + NADPH + Pyruvate in the cytosol. Malic enzyme (NADP) (EC 1.1.1.40), encoded by WP_037477218.1 or WP_037481830.1.
- H2O + Diphosphate -> H+ + 2 Phosphate in the cytosol. Inorganic diphosphatase (EC 3.6.1.1), encoded by WP_037480654.1 or WP_037481234.1 or WP_051631455.1.
- H2O + Inorganic triphosphate -> H+ + Phosphate + Diphosphate in the cytosol. Inorganic triphosphatase (EC 3.6.1.25), encoded by WP_037481234.1 or WP_051631455.1.
- ATP + Oxaloacetate -> ADP + CO2 + Phosphoenolpyruvate in the cytosol. Phosphoenolpyruvate carboxykinase (EC 4.1.1.49), encoded by WP_037486299.1.

Genes: WP_037483029.1, WP_037483129.1, WP_037477218.1, WP_037481830.1, WP_037480654.1, WP_037481234.1, WP_051631455.1, WP_037486299.1

Subsystem: Anaplerotic Reactions